Organism: Ohtaekwangia koreensis. Proteins placed by automatic annotation (unreviewed entries).

Sub-pathway: N(2)-acetyl-L-ornithine from L-glutamate
Step 2 of 4: acetylglutamate kinase (EC 2.7.2.8). Genes: argB (SAMN05660236_1196, A0A1T5JKN9)
  N-acetyl-L-glutamate + ATP = N-acetyl-L-glutamyl 5-phosphate + ADP [RHEA:14629]
Step 3 of 4: N-acetyl-gamma-glutamyl-phosphate reductase (EC 1.2.1.38). Genes: argC (SAMN05660236_1193, A0A1T5JKL8)
  N-acetyl-L-glutamate 5-semialdehyde + phosphate + NADP(+) = N-acetyl-L-glutamyl 5-phosphate + NADPH + H(+) [RHEA:21588]

Sub-pathway: carbamoyl phosphate from bicarbonate
Step 1 of 1: carbamoyl-phosphate synthase (glutamine-hydrolyzing) (EC 6.3.5.5). Genes: carA (SAMN05660236_5588, A0A1T5MKP9)
  hydrogencarbonate + L-glutamine + 2 ATP + H2O = carbamoyl phosphate + L-glutamate + 2 ADP + phosphate + 2 H(+) [RHEA:18633]
  L-glutamine + H2O = L-glutamate + NH4(+) [RHEA:15889]

Sub-pathway: L-arginine from L-ornithine and carbamoyl phosphate
Step 3 of 3: argininosuccinate lyase (EC 4.3.2.1). Genes: argH (SAMN05660236_1199, A0A1T5JKQ6)
  2-(N(omega)-L-arginino)succinate = fumarate + L-arginine [RHEA:24020]

Not placed at a step:
Member: N-succinylornithine carbamoyltransferase (EC 2.1.3.11). Genes: argF' (SAMN05660236_1195, A0A1T5JKF8)
  N(2)-succinyl-L-ornithine + carbamoyl phosphate = N(2)-succinyl-L-citrulline + phosphate + H(+) [RHEA:25884]
Other members. Genes: SAMN05660236_1192 (A0A1T5JKH8)

Pathway: L-arginine biosynthesis (amino-acid biosynthesis) in Ohtaekwangia koreensis.
